Organism: Lotus japonicus
Source: MapMan bin assignment (PLAZA 5.0)

Genes assigned to this bin (1):
- Lj3g0020484

MapMan bin: Multi-process regulation > circadian clock system > core oscillator protein (LHY/CCA1)
Identifier: 27.1.1
Parent bin: Multi-process regulation > circadian clock system
